Tyrosine, Tryptophan, and Phenylalanine Metabolism in Chloroflexus islandicus isl 2
Subsystem of EMBL GEMs Chloroflexus islandicus isl 2, a genome-scale metabolic model of Chloroflexus islandicus isl 2. It holds 21 reactions and 28 genes.
The model file names no subsystems; reactions are grouped by the subsystem or pathway that their identifiers have in BiGG, VMH, KEGG or MetaCyc, so a group may be only a fragment of its pathway.

1. 3-deoxy-D-arabino-heptulosonate 7-phosphate synthetase (DDPA), EC 2.5.1.54
   D-Erythrose 4-phosphate + H2O + Phosphoenolpyruvate -> 2-Dehydro-3-deoxy-D-arabino-heptonate 7-phosphate + Phosphate  (cytosol)
   Genes: WP_066782576.1 or WP_066790146.1 or WP_066791337.1

2. 3-dehydroquinate synthase (DHQS), EC 4.2.3.4
   2-Dehydro-3-deoxy-D-arabino-heptonate 7-phosphate -> 3-Dehydroquinate + Phosphate  (cytosol)
   Genes: WP_066791161.1

3. 3-dehydroquinate dehydratase, irreversible (DHQTi), EC 4.2.1.10
   3-Dehydroquinate -> 3-Dehydroshikimate + H2O  (cytosol)
   Genes: WP_066788479.1

4. Shikimate dehydrogenase (SHK3Dr), EC 1.1.1.282
   3-Dehydroshikimate + H+ + Nicotinamide adenine dinucleotide phosphate - reduced <-> Nicotinamide adenine dinucleotide phosphate + Shikimate  (cytosol)
   Genes: WP_066787191.1

5. Shikimate kinase (SHKK), EC 2.7.1.71
   ATP + Shikimate -> ADP + H+ + Shikimate 5-phosphate  (cytosol)
   Genes: WP_066782793.1

6. 3-phosphoshikimate 1-carboxyvinyltransferase (PSCVT), EC 2.5.1.19
   Phosphoenolpyruvate + Shikimate 5-phosphate <-> 5-O-(1-Carboxyvinyl)-3-phosphoshikimate + Phosphate  (cytosol)
   Genes: WP_066789718.1

7. Chorismate synthase (CHORS), EC 4.2.3.5
   5-O-(1-Carboxyvinyl)-3-phosphoshikimate -> Chorismate + Phosphate  (cytosol)
   Genes: WP_066785789.1

8. Anthranilate synthase (ANS), EC 4.1.3.27
   Chorismate + L-Glutamine -> Anthranilate + L-Glutamate + H+ + Pyruvate  (cytosol)
   Genes: WP_066788212.1 or (WP_066784545.1 and WP_066786417.1)

9. Anthranilate phosphoribosyltransferase (ANPRT), EC 2.4.2.18
   Anthranilate + 5-Phospho-alpha-D-ribose 1-diphosphate -> Diphosphate + N-(5-Phospho-D-ribosyl)anthranilate  (cytosol)
   Genes: WP_066785920.1

10. Phosphoribosylanthranilate isomerase (irreversible) (PRAIi), EC 5.3.1.24
   N-(5-Phospho-D-ribosyl)anthranilate -> 1-(2-Carboxyphenylamino)-1-deoxy-D-ribulose 5-phosphate  (cytosol)
   Genes: WP_066790068.1

11. Indole-3-glycerol-phosphate synthase (IGPS), EC 4.1.1.48
   1-(2-Carboxyphenylamino)-1-deoxy-D-ribulose 5-phosphate + H+ -> C'-(3-Indolyl)-glycerol 3-phosphate + CO2 + H2O  (cytosol)
   Genes: WP_066786754.1

12. Tryptophan synthase (indoleglycerol phosphate) (TRPS1), EC 4.2.1.20
   C'-(3-Indolyl)-glycerol 3-phosphate + L-Serine -> Glyceraldehyde 3-phosphate + H2O + L-Tryptophan  (cytosol)
   Genes: WP_066791320.1 or (WP_066782558.1 and WP_066784553.1) or (WP_066782558.1 and WP_066791320.1)

13. Tryptophanase (L-tryptophan) (TRPAS2), EC 4.1.99.1
   H2O + L-Tryptophan <-> Indole + Ammonium + Pyruvate  (cytosol)
   Genes: WP_066789502.1

14. Tryptophan synthase (indole) (TRPS2), EC 4.2.1.20
   Indole + L-Serine -> H2O + L-Tryptophan  (cytosol)
   Genes: WP_066784553.1 or WP_066791320.1

15. Tryptophan synthase (indoleglycerol phosphate) (TRPS3), EC 4.2.1.20
   C'-(3-Indolyl)-glycerol 3-phosphate -> Glyceraldehyde 3-phosphate + Indole  (cytosol)
   Genes: WP_066782558.1

16. Phenylalanine transaminase (PHETA1), EC 2.6.1.9
   2-Oxoglutarate + L-Phenylalanine <-> L-Glutamate + Phenylpyruvate  (cytosol)
   Genes: WP_066784849.1 or WP_066787710.1 or WP_066788283.1 or WP_066789362.1 or WP_066790037.1 or WP_066791449.1

17. Tyrosine transaminase (TYRTA), EC 2.6.1.1, 2.6.1.5, 2.6.1.57
   2-Oxoglutarate + L-Tyrosine <-> 3-(4-Hydroxyphenyl)pyruvate + L-Glutamate  (cytosol)
   Genes: WP_066784849.1 or WP_066787710.1 or WP_066789362.1 or WP_066791449.1

18. Indolepyruvate ferredoxin oxidoreductase (phenylpyvurate) (IOR2b)
   Coenzyme A + Phenylpyruvate + Ferredoxin (oxidized form 4:2) <-> CO2 + H+ + Phenylacetyl-CoA + Ferredoxin (reduced form 4:2)  (cytosol)

19. Chorismate mutase (CHORM), EC 5.4.99.5
   Chorismate -> Prephenate  (cytosol)
   Genes: WP_066787003.1 or WP_066790148.1

20. Prephenate dehydrogenase (PPND), EC 1.3.1.12
   Nicotinamide adenine dinucleotide + Prephenate -> 3-(4-Hydroxyphenyl)pyruvate + CO2 + Nicotinamide adenine dinucleotide - reduced  (cytosol)
   Genes: WP_066785795.1 or WP_066789718.1

21. Prephenate dehydratase (PPNDH), EC 4.2.1.91
   H+ + Prephenate -> CO2 + H2O + Phenylpyruvate  (cytosol)
   Genes: WP_066787003.1